Tetrahydrofolate interconversion in Trichococcus shcherbakoviae subsp. psychrophilus

Class: One-carbon metabolism. Proteins placed by automatic annotation (unreviewed entries).

Member: glycine hydroxymethyltransferase (EC 2.1.2.1). Genes: glyA (FHK04_00725, A0A5C5EB77)
  (6R)-5,10-methylene-5,6,7,8-tetrahydrofolate + glycine + H2O = (6S)-5,6,7,8-tetrahydrofolate + L-serine [RHEA:15481]
Member: methylenetetrahydrofolate reductase (NADH) (EC 1.5.1.54); methylenetetrahydrofolate reductase [NAD(P)H] (EC 1.5.1.20). Genes: metF (FHK04_03555, A0A5C5EBX3), metF (FHK04_03965, A0A5C5EC96)
  (6S)-5-methyl-5,6,7,8-tetrahydrofolate + NAD(+) = (6R)-5,10-methylene-5,6,7,8-tetrahydrofolate + NADH + H(+) [RHEA:19821]
Member: formate--tetrahydrofolate ligase (EC 6.3.4.3). Genes: fhs (FHK04_06290, A0A5C5EA61)
  (6S)-5,6,7,8-tetrahydrofolate + formate + ATP = (6R)-10-formyltetrahydrofolate + ADP + phosphate [RHEA:20221]
Member: methylenetetrahydrofolate dehydrogenase (NADP(+)) (EC 1.5.1.5); methenyltetrahydrofolate cyclohydrolase (EC 3.5.4.9). Genes: folD (FHK04_05085, A0A5C5E8J1)
  (6R)-5,10-methylene-5,6,7,8-tetrahydrofolate + NADP(+) = (6R)-5,10-methenyltetrahydrofolate + NADPH [RHEA:22812]
  (6R)-5,10-methenyltetrahydrofolate + H2O = (6R)-10-formyltetrahydrofolate + H(+) [RHEA:23700]
